Protein biosynthesis > translation elongation > eEF2 mRNA-translocation factor activity > regulatory eEF2 diphthamide-modification > diphthamide synthetase (DPH6)
Aegilops tauschii, MapMan bin assignment (PLAZA 5.0)

Identifier: 17.5.2.2.6
Parent bin: Protein biosynthesis > translation elongation > eEF2 mRNA-translocation factor activity > regulatory eEF2 diphthamide-modification

Genes assigned to this bin (1):
- AET6Gv20928700
